spermine biosynthesis

Organism: Marchantia polymorpha
Source: MpolymorphaCyc enzyme list, placed on PMN pathways by enzyme name (computationally predicted pathway/genome database)

Steps:
1. S-adenosyl-L-methionine + H+ => S-adenosyl 3-(methylsulfanyl)propylamine + CO2 (EC 4.1.1.50; SAMDECARB-RXN)
   enzyme: S-adenosylmethionine decarboxylase, encoded by Mapoly0001s0543, Mapoly0102s0030
2. spermidine + S-adenosyl 3-(methylsulfanyl)propylamine => H+ + spermine + S-methyl-5'-thioadenosine (EC 2.5.1.22; SPERMINE-SYNTHASE-RXN)
   no enzyme is linked to this step in the database

Genes (2): Mapoly0001s0543, Mapoly0102s0030

Identifier: ARGSPECAT-PWY
Pathway class: Amide, Amidine, Amine, and Polyamine Biosynthesis
Part of: superpathway of polyamine biosynthesis
Linked pathways: spermine -> β-alanine biosynthesis; S-adenosyl-L-methionine -> S-adenosyl-L-methionine biosynthesis; spermidine -> spermidine biosynthesis I
Evidence in the reference record: experimental
References: PMID 3157043, 9573363

Summary (from the reference record of this pathway):
General Information: The polyamines (the most common of which are putrescine, spermidine and spermine) are a group of positively charged organic polycations that are involved in many biological processes, including binding to nucleic acids, stabilizing membranes, and stimulating several enzymes. In plants, polyamines have been involved in senescence and morphogenesis [PMID 11537482]. Their specific molecular functions in vivo are however not yet fully understood. putrescine and spermidine are found in all life forms, and spermine is found mostly in eukaryotes. spermine is formed by the addition of a propylamine moiety to spermidine, catalyzed by an aminopropyltransferase termed spermine synthase. The propylamine group is transferred from S-adenosyl 3-(methylthio)propylamine, which is produced by the action of the pyruvoyl-containing enzyme adenosylmethionine decarboxylase. The other product of the aminopropyltransferase reaction is S-methyl-5'-thioadenosine (MTA), which is recycled back to L-methionine.
